3-deoxy-D-manno-octulosonate biosynthesis in Paraburkholderia aromaticivorans

Class: Carbohydrate biosynthesis. Proteins placed by automatic annotation (unreviewed entries).

Sub-pathway: 3-deoxy-D-manno-octulosonate from D-ribulose 5-phosphate
Step 2 of 3: 3-deoxy-8-phosphooctulonate synthase (EC 2.5.1.55). Genes: kdsA (CJU94_12315, A0A248VKD4)
  D-arabinose 5-phosphate + phosphoenolpyruvate + H2O = 3-deoxy-alpha-D-manno-2-octulosonate-8-phosphate + phosphate [RHEA:14053]
